A KEGG organism pathway
Organism: Streptomyces tanashiensis (Prokaryotes > Bacteria > Actinomycetota > Streptomyces)
Projected from a reference pathway through KEGG orthologs, so not all of it need apply to this organism.

Reactions
L-4-Hydroxyphenylglycine + L-Arginine + L-Serine => Nocardicin G. 5 ATP + 3 L-4-Hydroxyphenylglycine + L-Arginine + L-Serine + H2O <=> 5 AMP + 5 Diphosphate + Nocardicin G + L-4-Hydroxyphenylglycyl-L-arginine (R10880). Catalysed by MbtH protein: LDH80_10550, LDH80_04295.
L-Aspartate => 4-Phospho-L-aspartate. ATP + L-Aspartate <=> ADP + 4-Phospho-L-aspartate (R00480, EC 2.7.2.4). Catalysed by aspartate kinase: LDH80_21595.
Sulfate => Adenylyl sulfate. ATP + Sulfate <=> Diphosphate + Adenylyl sulfate (R00529, EC 2.7.7.4). Catalysed by sulfate adenylyltransferase subunit 1: LDH80_09750; sulfate adenylyltransferase subunit 2: cysD (LDH80_09745).
Pyruvate + L-Aspartate 4-semialdehyde => (2S,4S)-4-Hydroxy-2,3,4,5-tetrahydrodipicolinate. L-Aspartate 4-semialdehyde + Pyruvate <=> (2S,4S)-4-Hydroxy-2,3,4,5-tetrahydrodipicolinate + H2O (R10147, EC 4.3.3.7). Catalysed by 4-hydroxy-tetrahydrodipicolinate synthase: LDH80_03385, dapA (LDH80_11730), dapA (LDH80_29760), LDH80_30895.
(2S,4S)-4-Hydroxy-2,3,4,5-tetrahydrodipicolinate => 2,3,4,5-Tetrahydrodipicolinate. 2,3,4,5-Tetrahydrodipicolinate + NAD+ + H2O <=> (2S,4S)-4-Hydroxy-2,3,4,5-tetrahydrodipicolinate + NADH + H+ (R04198, EC 1.17.1.8). Catalysed by 4-hydroxy-tetrahydrodipicolinate reductase: dapB (LDH80_11750).
(2S,4S)-4-Hydroxy-2,3,4,5-tetrahydrodipicolinate => 2,3,4,5-Tetrahydrodipicolinate. 2,3,4,5-Tetrahydrodipicolinate + NADP+ + H2O <=> (2S,4S)-4-Hydroxy-2,3,4,5-tetrahydrodipicolinate + NADPH + H+ (R04199, EC 1.17.1.8). Catalysed by 4-hydroxy-tetrahydrodipicolinate reductase: dapB.

Other genes on the map
LDH80_21600: aspartate-semialdehyde dehydrogenase [K00133; EC 1.2.1.11]
LDH80_26055: aspartate-semialdehyde dehydrogenase [K00133; EC 1.2.1.11]

The pathway described above: Monobactam biosynthesis - Streptomyces tanashiensis
KEGG pathway staa00261
Class: Metabolism > Biosynthesis of other secondary metabolites
